L-cysteine biosynthesis in Leekyejoonella antrihumi

Class: Amino-acid biosynthesis. Proteins placed by automatic annotation (unreviewed entries).

Sub-pathway: L-cysteine from L-serine
Step 1 of 2: serine O-acetyltransferase (EC 2.3.1.30). Genes: cysE (FGL98_04575, A0A563E5Z6)
  L-serine + acetyl-CoA = O-acetyl-L-serine + CoA [RHEA:24560]
Step 2 of 2: cysteine synthase (EC 2.5.1.47); cystathionine beta-synthase (EC 4.2.1.22). Genes: FGL98_21105 (A0A563DU43)
  O-acetyl-L-serine + hydrogen sulfide = L-cysteine + acetate [RHEA:14829]
  L-homocysteine + L-serine = L,L-cystathionine + H2O [RHEA:10112]
